Prephenate biosynthesis in Mycolicibacterium aromaticivorans JS19b1 = JCM 16368

Class: Metabolic intermediate biosynthesis. Proteins placed by automatic annotation (unreviewed entries).

Sub-pathway: prephenate from chorismate
Step 1 of 1: chorismate mutase (EC 5.4.99.5). Genes: Y900_025645 (A0A064CU30)
  chorismate = prephenate [RHEA:13897]
